N(7)-methylguanine-tRNA biosynthesis in Alishewanella agri BL06

Class: tRNA modification. Proteins placed by automatic annotation (unreviewed entries).

Member: tRNA (guanine(46)-N(7))-methyltransferase (EC 2.1.1.33). Genes: trmB (AGRI_15590, I9DPL9)
  guanosine(46) in tRNA + S-adenosyl-L-methionine = N(7)-methylguanosine(46) in tRNA + S-adenosyl-L-homocysteine [RHEA:42708]
